Glycine biosynthesis in Chryseobacterium aquaticum

Class: Amino-acid biosynthesis. Proteins placed by automatic annotation (unreviewed entries).

Sub-pathway: glycine from L-serine
Step 1 of 1: glycine hydroxymethyltransferase (EC 2.1.2.1). Genes: glyA (AR438_00100, A0A0Q3LVV1)
  (6R)-5,10-methylene-5,6,7,8-tetrahydrofolate + glycine + H2O = (6S)-5,6,7,8-tetrahydrofolate + L-serine [RHEA:15481]
